Pathway: Cationic antimicrobial peptide (CAMP) resistance - Oceanicaulis alexandrii
KEGG pathway oax01503
Organism: Oceanicaulis alexandrii (Prokaryotes > Bacteria > Alphaproteobacteria > Oceanicaulis)
Projected from a reference pathway through KEGG orthologs, so not all of it need apply to this organism.
Only part of this genome's gene assignments is listed here.
Class: Human Diseases > Drug resistance: antimicrobial

Interactions and regulation (reference wiring, genes placed by orthology)
ABWI01_12110 [acrA] binds ABWI01_07775 [acrB].
lpxA activates KDO2-lipid A.

Genes
lpxA (ABWI01_00940): (GenBank) acyl-ACP--UDP-N-acetylglucosamine O-acyltransferase [K00677; EC 2.3.1.129]
ABWI01_00365: N-acetylmuramoyl-L-alanine amidase [K01448; EC 3.5.1.28]
ABWI01_12110: efflux RND transporter periplasmic adaptor subunit [K03585]
ABWI01_00705: peptidylprolyl isomerase [K03767; EC 5.2.1.8]
ABWI01_03925: Do family serine endopeptidase [K04771; EC 3.4.21.107]
ABWI01_13030: Do family serine endopeptidase [K04771; EC 3.4.21.107]
ABWI01_07775: efflux RND transporter permease subunit [K18138]
